Organism: Kordiimonas lacus. Proteins placed by automatic annotation (unreviewed entries).

Sub-pathway: sulfite from sulfate
Step 1 of 3: sulfate adenylyltransferase (EC 2.7.7.4). Genes: cysD (SAMN04488071_3680, A0A1G7F9A2)
  sulfate + ATP + H(+) = adenosine 5'-phosphosulfate + diphosphate [RHEA:18133]
Step 1 of 3: sulfate adenylyltransferase (EC 2.7.7.4); adenylyl-sulfate kinase (EC 2.7.1.25). Genes: cysC (SAMN04488071_3679, A0A1G7FAJ4)
  sulfate + ATP + H(+) = adenosine 5'-phosphosulfate + diphosphate [RHEA:18133]
  adenosine 5'-phosphosulfate + ATP = 3'-phosphoadenylyl sulfate + ADP + H(+) [RHEA:24152]

Pathway: hydrogen sulfide biosynthesis (sulfur metabolism) in Kordiimonas lacus.
